Cytoskeleton organisation > microtubular network > Kinesin microtubule-based motor protein activities
Spirodela polyrhiza, MapMan bin assignment (MapMan store resource 545)

Identifier: 20.1.3
Parent bin: Cytoskeleton organisation > microtubular network
Child terms with annotated genes: Cytoskeleton organisation > microtubular network > Kinesin microtubule-based motor protein activities > motor protein (Kinesin-1) (1); Cytoskeleton organisation > microtubular network > Kinesin microtubule-based motor protein activities > motor protein (Kinesin-12) (5); Cytoskeleton organisation > microtubular network > Kinesin microtubule-based motor protein activities > motor protein (Kinesin-13) (3); Cytoskeleton organisation > microtubular network > Kinesin microtubule-based motor protein activities > motor protein (Kinesin-14) (10); Cytoskeleton organisation > microtubular network > Kinesin microtubule-based motor protein activities > motor protein (Kinesin-U) (1); Cytoskeleton organisation > microtubular network > Kinesin microtubule-based motor protein activities > motor protein (Kinesin-4) (2); Cytoskeleton organisation > microtubular network > Kinesin microtubule-based motor protein activities > motor protein (Kinesin-5) (4); Cytoskeleton organisation > microtubular network > Kinesin microtubule-based motor protein activities > motor protein (Kinesin-7) (8); Cytoskeleton organisation > microtubular network > Kinesin microtubule-based motor protein activities > motor protein (Kinesin-8) (2); Cytoskeleton organisation > microtubular network > Kinesin microtubule-based motor protein activities > motor protein (Kinesin-10) (3)

Cytoskeleton organisation > microtubular network > Kinesin microtubule-based motor protein activities > motor protein (Kinesin-1) (1):
spipo11g0045600

Cytoskeleton organisation > microtubular network > Kinesin microtubule-based motor protein activities > motor protein (Kinesin-12) (5):
spipo13g0030100, spipo24g0021700, spipo3g0073000, spipo9g0007100, spipo9g0067400

Cytoskeleton organisation > microtubular network > Kinesin microtubule-based motor protein activities > motor protein (Kinesin-13) (3):
- spipo18g0009300
- spipo3g0035700
- spipo6g0047300

Cytoskeleton organisation > microtubular network > Kinesin microtubule-based motor protein activities > motor protein (Kinesin-14) (10):
spipo22g0016200 spipo1g0108000 spipo3g0041600 spipo6g0041900 spipo0g0060200 spipo4g0014200 spipo7g0011600 spipo12g0049800 spipo5g0038300 spipo12g0041300

Cytoskeleton organisation > microtubular network > Kinesin microtubule-based motor protein activities > motor protein (Kinesin-U) (1):
spipo11g0029700

Cytoskeleton organisation > microtubular network > Kinesin microtubule-based motor protein activities > motor protein (Kinesin-4) (2):
spipo0g0025000, spipo25g0010200

Cytoskeleton organisation > microtubular network > Kinesin microtubule-based motor protein activities > motor protein (Kinesin-5) (4):
spipo0g0002500, spipo23g0029300, spipo29g0021200, spipo7g0036500

Cytoskeleton organisation > microtubular network > Kinesin microtubule-based motor protein activities > motor protein (Kinesin-7) (8):
- spipo11g0024400
- spipo12g0046700
- spipo16g0010000
- spipo1g0103700
- spipo1g0104800
- spipo24g0001800
- spipo4g0100300
- spipo8g0065000

Cytoskeleton organisation > microtubular network > Kinesin microtubule-based motor protein activities > motor protein (Kinesin-8) (2):
- spipo2g0106500
- spipo8g0058800

Cytoskeleton organisation > microtubular network > Kinesin microtubule-based motor protein activities > motor protein (Kinesin-10) (3):
- spipo17g0048500
- spipo16g0050000
- spipo29g0024600
